A KEGG organism pathway
Organism: Serratia nematodiphila (Prokaryotes > Bacteria > Enterobacteria > Serratia)
Genes are placed on KEGG's reference pathway by orthology. The organism may not use every step.

## Interactions and regulation (reference wiring, genes placed by orthology)
  cheA activates cheY and NLX84_15000 [cheB] by phosphorylation.
  NLX84_15000 [cheB] activates and inhibits tsr group (tsr, NLX84_07345 [mcp], NLX84_01825 [tsr], NLX84_12010 [tsr], NLX84_00195 [tar], NLX84_01525 [tap], NLX84_15010 [tap]) by demethylation.
  tsr group activates the complex of cheW + cheA.
  cheY acts indirectly on the complex of fliN + fliM + fliG.
  The complex of fliN + fliM + fliG acts indirectly on the complex of motA + motB.
  cheR activates and inhibits tsr group by methylation.
  cheZ inhibits cheY by dephosphorylation.
  fliN inhibits cheY by dephosphorylation.
  Maltose activates malE.
  malE activates NLX84_00195 [tar].
  NLX84_00195 [tar] activates the complex of cheW + cheA.
  D-Ribose activates rbsB group (rbsB, NLX84_12360 [rbsB], NLX84_16460 [rbsB], NLX84_20490 [rbsB]).
  D-Galactose activates mglB.
  Dipeptide activates NLX84_00435 [dppA]/NLX84_04560 [dppA]/NLX84_17830 [dppA].
  NLX84_00435 [dppA]/NLX84_04560 [dppA]/NLX84_17830 [dppA] activates NLX84_01525 [tap]/NLX84_15010 [tap].
  NLX84_01525 [tap]/NLX84_15010 [tap] activates the complex of cheW + cheA.
  Serine activates tsr/NLX84_01825 [tsr]/NLX84_12010 [tsr].
  tsr/NLX84_01825 [tsr]/NLX84_12010 [tsr] activates the complex of cheW + cheA.
  L-Aspartate activates NLX84_00195 [tar].

## Genes
  NLX84_07345: PAS domain-containing methyl-accepting chemotaxis protein [K03406]
  NLX84_01825: methyl-accepting chemotaxis protein [K05874]
  NLX84_12010: methyl-accepting chemotaxis protein [K05874]
  tsr (NLX84_15015): methyl-accepting chemotaxis protein [K05874]
  NLX84_00195: methyl-accepting chemotaxis protein [K05875]
  NLX84_01525: methyl-accepting chemotaxis protein [K05877]
  NLX84_15010: methyl-accepting chemotaxis protein [K05877]
  malE (NLX84_22730): maltose/maltodextrin ABC transporter substrate-binding protein MalE [K10108]
  NLX84_12360: substrate-binding domain-containing protein [K10439]
  NLX84_16460: ABC transporter substrate-binding protein [K10439]
  NLX84_20490: substrate-binding domain-containing protein [K10439]
  rbsB (NLX84_24775): ribose ABC transporter substrate-binding protein RbsB [K10439]
  mglB (NLX84_07750): galactose/glucose ABC transporter substrate-binding protein MglB [K10540]
  NLX84_00435: ABC transporter substrate-binding protein [K12368]
  NLX84_04560: ABC transporter substrate-binding protein [K12368]
  NLX84_17830: ABC transporter substrate-binding protein [K12368]
  cheA (NLX84_15025): chemotaxis protein CheA [K03407; EC 2.7.13.3]
  cheW (NLX84_15020): chemotaxis protein CheW [K03408]
  cheY (NLX84_14995): chemotaxis response regulator CheY [K03413]
  cheZ (NLX84_14990): protein phosphatase CheZ [K03414]
  NLX84_15000: chemotaxis response regulator protein-glutamate methylesterase [K03412; EC 3.1.1.61, 3.5.1.44]
  cheR (NLX84_15005): protein-glutamate O-methyltransferase CheR [K00575; EC 2.1.1.80]
  fliG (NLX84_14815): flagellar motor switch protein FliG [K02410]
  fliM (NLX84_14845): flagellar motor switch protein FliM [K02416]
  fliN (NLX84_14850): flagellar motor switch protein FliN [K02417]
  motA (NLX84_15035): flagellar motor stator protein MotA [K02556]
  motB (NLX84_15030): flagellar motor protein MotB [K02557]

Name of this pathway: Bacterial chemotaxis - Serratia nematodiphila
KEGG pathway snem02030
Class: Cellular Processes > Cell motility
